A KEGG organism pathway
Organism: Chryseobacterium indologenes (Prokaryotes > Bacteria > Bacteroidota > Chryseobacterium)
Derived from the reference map by orthology, which does not show that the pathway is active here.

Reaction sequence 1:
Step 1: alpha-D-Glucose => alpha-D-Glucose 6-phosphate. ATP + alpha-D-Glucose <=> ADP + alpha-D-Glucose 6-phosphate (R01786, EC 2.7.1.2). Catalysed by glucokinase: CEQ15_01320; glucokinase: CEQ15_17620, CEQ15_19300.
Step 2: alpha-D-Glucose 6-phosphate <=> D-Fructose 6-phosphate (R13199, EC 5.3.1.9). Catalysed by glucose-6-phosphate isomerase: CEQ15_17080.
Step 3: D-Fructose 6-phosphate => D-Fructose 1,6-bisphosphate. ATP + D-Fructose 6-phosphate <=> ADP + D-Fructose 1,6-bisphosphate (R00756, EC 2.7.1.11). Catalysed by 6-phosphofructokinase 1: pfkA (CEQ15_14915).
Step 4: D-Fructose 1,6-bisphosphate <=> Glycerone phosphate + D-Glyceraldehyde 3-phosphate (R01068, EC 4.1.2.13). Catalysed by fructose-bisphosphate aldolase, class II: CEQ15_18455.
Step 5: Glycerone phosphate <=> D-Glyceraldehyde 3-phosphate. D-Glyceraldehyde 3-phosphate <=> Glycerone phosphate (R01015, EC 5.3.1.1). Catalysed by triosephosphate isomerase (TIM): CEQ15_01425.
Step 6: D-Glyceraldehyde 3-phosphate <=> 3-Phospho-D-glyceroyl phosphate. D-Glyceraldehyde 3-phosphate + Orthophosphate + NAD+ <=> 3-Phospho-D-glyceroyl phosphate + NADH + H+ (R01061, EC 1.2.1.12). Catalysed by glyceraldehyde 3-phosphate dehydrogenase (phosphorylating): gap (CEQ15_14920).
Step 7: 3-Phospho-D-glyceroyl phosphate <=> 3-Phospho-D-glycerate. ATP + 3-Phospho-D-glycerate <=> ADP + 3-Phospho-D-glyceroyl phosphate (R01512, EC 2.7.2.3). Catalysed by phosphoglycerate kinase: pgk (CEQ15_18145).
Step 8: 3-Phospho-D-glycerate <=> 2-Phospho-D-glycerate. 2-Phospho-D-glycerate <=> 3-Phospho-D-glycerate (R01518, EC 5.4.2.11, 5.4.2.12). Catalysed by 2,3-bisphosphoglycerate-dependent phosphoglycerate mutase: CEQ15_06395; 2,3-bisphosphoglycerate-independent phosphoglycerate mutase: CEQ15_05040.
Step 9: 2-Phospho-D-glycerate <=> Phosphoenolpyruvate. 2-Phospho-D-glycerate <=> Phosphoenolpyruvate + H2O (R00658, EC 4.2.1.11). Catalysed by enolase 1/2/3: CEQ15_20575.
Step 10: Phosphoenolpyruvate => Pyruvate. ATP + Pyruvate <=> ADP + Phosphoenolpyruvate (R00200, EC 2.7.1.40). Catalysed by pyruvate kinase: pyk (CEQ15_15690).

Reaction sequence 2:
Step 1: Oxaloacetate => Phosphoenolpyruvate. ATP + Oxaloacetate <=> ADP + Phosphoenolpyruvate + CO2 (R00341, EC 4.1.1.49). Catalysed by phosphoenolpyruvate carboxykinase (ATP): pckA (CEQ15_19970).
Step 2: Phosphoenolpyruvate <=> 2-Phospho-D-glycerate. Reaction R00658 (CEQ15_20575), as in step 9 of reaction sequence 1.
Step 3: 2-Phospho-D-glycerate <=> 3-Phospho-D-glycerate. Reaction R01518 (CEQ15_06395, CEQ15_05040), as in step 8 of reaction sequence 1.
Step 4: 3-Phospho-D-glycerate <=> 3-Phospho-D-glyceroyl phosphate. Reaction R01512 (pgk), as in step 7 of reaction sequence 1.
Step 5: 3-Phospho-D-glyceroyl phosphate <=> D-Glyceraldehyde 3-phosphate. Reaction R01061 (gap), as in step 6 of reaction sequence 1.
Step 6: D-Glyceraldehyde 3-phosphate <=> Glycerone phosphate. Reaction R01015 (CEQ15_01425), as in step 5 of reaction sequence 1.
Step 7: Glycerone phosphate + D-Glyceraldehyde 3-phosphate <=> D-Fructose 1,6-bisphosphate. Reaction R01068 (CEQ15_18455), as in step 4 of reaction sequence 1.
Step 8: D-Fructose 1,6-bisphosphate => D-Fructose 6-phosphate. D-Fructose 1,6-bisphosphate + H2O <=> D-Fructose 6-phosphate + Orthophosphate (R00762, EC 3.1.3.11). Catalysed by fructose-1,6-bisphosphatase I: CEQ15_12480.

Reaction sequence 3:
Step 1: Pyruvate + Thiamin diphosphate => 2-(alpha-Hydroxyethyl)thiamine diphosphate. Pyruvate + Thiamin diphosphate <=> 2-(alpha-Hydroxyethyl)thiamine diphosphate + CO2 (R00014, EC 1.2.4.1). Catalysed by pyruvate dehydrogenase E1 component subunit alpha: pdhA (CEQ15_05190); pyruvate dehydrogenase E1 component subunit beta: CEQ15_13950.
Step 2: 2-(alpha-Hydroxyethyl)thiamine diphosphate + Enzyme N6-(lipoyl)lysine <=> [Dihydrolipoyllysine-residue acetyltransferase] S-acetyldihydrolipoyllysine + Thiamin diphosphate (R03270, EC 1.2.4.1). Catalysed by pyruvate dehydrogenase E1 component subunit alpha: pdhA; pyruvate dehydrogenase E1 component subunit beta: CEQ15_13950.
Step 3: [Dihydrolipoyllysine-residue acetyltransferase] S-acetyldihydrolipoyllysine <=> Acetyl-CoA + Enzyme N6-(dihydrolipoyl)lysine. Acetyl-CoA + Enzyme N6-(dihydrolipoyl)lysine <=> CoA + [Dihydrolipoyllysine-residue acetyltransferase] S-acetyldihydrolipoyllysine (R02569, EC 2.3.1.12). Catalysed by pyruvate dehydrogenase E2 component (dihydrolipoyllysine-residue acetyltransferase): CEQ15_05195.
Alternative to steps 1-3: Pyruvate => Acetyl-CoA. Pyruvate + CoA + NAD+ <=> Acetyl-CoA + CO2 + NADH + H+ (R00209, EC 1.2.1.104). Catalysed by pyruvate dehydrogenase E1 component subunit alpha: pdhA; pyruvate dehydrogenase E1 component subunit beta: CEQ15_13950; dihydrolipoyl dehydrogenase: lpdA (CEQ15_03085), lpdA (CEQ15_08075), lpdA (CEQ15_10825); pyruvate dehydrogenase E2 component (dihydrolipoyllysine-residue acetyltransferase): CEQ15_05195.
Step 4: Enzyme N6-(dihydrolipoyl)lysine <=> Enzyme N6-(lipoyl)lysine. Enzyme N6-(dihydrolipoyl)lysine + NAD+ <=> Enzyme N6-(lipoyl)lysine + NADH + H+ (R07618, EC 1.8.1.4). Catalysed by dihydrolipoyl dehydrogenase: lpdA.

Further reactions:
beta-D-Glucose => beta-D-Glucose 6-phosphate. ATP + beta-D-Glucose <=> ADP + beta-D-Glucose 6-phosphate (R01600, EC 2.7.1.2). Catalysed by glucokinase: CEQ15_01320; glucokinase: CEQ15_17620, CEQ15_19300.
alpha-D-Glucose 6-phosphate <=> beta-D-Glucose 6-phosphate (R02739, EC 5.3.1.9). Catalysed by glucose-6-phosphate isomerase: CEQ15_17080.
alpha-D-Glucose 6-phosphate <=> beta-D-Fructose 6-phosphate (R02740, EC 5.3.1.9). Catalysed by glucose-6-phosphate isomerase: CEQ15_17080.
D-Glyceraldehyde 3-phosphate => 3-Phospho-D-glycerate. D-Glyceraldehyde 3-phosphate + NADP+ + H2O <=> 3-Phospho-D-glycerate + NADPH + H+ (R01058, EC 1.2.1.9). Catalysed by glyceraldehyde-3-phosphate dehydrogenase (NADP+): CEQ15_09795.
Acetate => Acetyl-CoA. ATP + Acetate + CoA <=> AMP + Diphosphate + Acetyl-CoA (R00235, EC 6.2.1.1). Catalysed by acetyl-CoA synthetase: acs (CEQ15_03265).
Acetaldehyde <=> Acetate. Acetaldehyde + NAD+ + H2O <=> Acetate + NADH + H+ (R00710, EC 1.2.1.3). Catalysed by aldehyde dehydrogenase (NAD+): CEQ15_07790.
Acetaldehyde <=> Acetate. Acetaldehyde + NADP+ + H2O <=> Acetate + NADPH + H+ (R00711, EC 1.2.1.-). Catalysed by aldehyde dehydrogenase: CEQ15_12655.
Ethanol <=> Acetaldehyde. Ethanol + NADP+ <=> Acetaldehyde + NADPH + H+ (R00746, EC 1.1.1.2). Catalysed by alcohol dehydrogenase (NADP+): CEQ15_15410.
D-Glucose 1-phosphate <=> alpha-D-Glucose 6-phosphate (R00959, EC 5.4.2.2). Catalysed by phosphoglucomutase: CEQ15_07390.

The pathway described above: Glycolysis / Gluconeogenesis - Chryseobacterium indologenes
KEGG pathway cio00010
Class: Metabolism > Carbohydrate metabolism

Modules complete in this genome:
Glycolysis, core module involving three-carbon compounds (M00002)
Gluconeogenesis, oxaloacetate => fructose-6P (M00003)
Glycolysis (Embden-Meyerhof pathway), glucose => pyruvate (M00001)
Pyruvate oxidation, pyruvate => acetyl-CoA (M00307)
